Aromatic Compound degradation in Frankia discariae BCU110501
Subsystem of EMBL GEMs Frankia discariae BCU110501, a genome-scale metabolic model of Frankia discariae BCU110501. It holds 13 reactions and 9 genes.
The model file names no subsystems; reactions are grouped by the subsystem or pathway that their identifiers have in BiGG, VMH, KEGG or MetaCyc, so a group may be only a fragment of its pathway.

reaction | equation | compartment | EC | gene rule | PMID
BZALDH: Benzyl alcohol dehydrogenase | NAD+ + Benzyl alcohol ⇌ H+ + NADH + Benzaldehyde | cytosol | 1.1.1.90 | WP_018501779.1 or WP_018503933.1 | -
BZDH: Benzaldehyde dehydrogenase | H2O + NAD+ + Benzaldehyde → 2 H+ + NADH + Benzoate | cytosol | 1.2.1.29 | WP_026239628.1 | -
BCOALIG: Benzoate CoA ligase | ATP + CoA + 4 H+ + Benzoate → AMP + Diphosphate + Benzoyl-CoA | cytosol | 6.2.1.25 | WP_018505374.1 | -
BSCT: Benzoylsuccinyl-CoA thiolase | CoA + 4 H+ + O-Succinylbenzoyl-CoA ⇌ Succinyl-CoA + Benzoyl-CoA | cytosol | - | - | -
SUCBZT1: Succinyl:benzoate CoA transferase | 4 H+ + Succinyl-CoA + Benzoate ⇌ Succinate + Benzoyl-CoA | cytosol | - | WP_018503572.1 | -
BZSCT: Benzylsuccinate CoA-transferase | Succinyl-CoA + Benzylsuccinate ⇌ Succinate + Benzylsuccinyl-CoA | cytosol | 2.8.3.15 | WP_026240169.1 and WP_026240357.1 | -
SUCBZT2: Succinyl:4-hydroxybenzoate CoA transferase | 4-Hydroxybenzoate + Succinyl-CoA ⇌ Succinate + 4 hydroxybenoyl CoA | cytosol | - | WP_018503572.1 | -
BZSCD: Benzylsuccinyl-CoA dehydrogenase | FADH2 + E-Phenylitaconyl-CoA → FAD + Benzylsuccinyl-CoA | cytosol | - | WP_018506044.1 | -
BZSS: Benzylsuccinate synthase | Fumarate + Toluene ⇌ Benzylsuccinate | cytosol | 4.1.99.11 | - | -
PICH: Phenylitaconyl-CoA hydratase | H2O + E-Phenylitaconyl-CoA ⇌ (Hydroxymethylphenyl)succinyl-CoA | cytosol | 4.2.1.- | WP_018502351.1 | -
HMPSCD: 2-[hydroxy(phenyl)methyl]-succinyl-CoA dehydrogenase | NAD+ + (Hydroxymethylphenyl)succinyl-CoA ⇌ H+ + NADH + O-Succinylbenzoyl-CoA | cytosol | - | - | -
VNDH_2: VNDH 2 | H2O + NAD+ + 4-Hydroxybenzaldehyde → 4-Hydroxybenzoate + 2 H+ + NADH | cytosol | 1.2.1.64 | WP_026239628.1 | -
BCOALIG2: 4-hydroxybenzoate--coenzyme A ligase | 4-Hydroxybenzoate + ATP + CoA → AMP + Diphosphate + 4 hydroxybenoyl CoA | cytosol | 6.2.1.27 | WP_018505374.1 | -

Genes: WP_018505374.1, WP_018501779.1, WP_018503933.1, WP_026239628.1, WP_018506044.1, WP_026240169.1, WP_026240357.1, WP_018502351.1, WP_018503572.1